RER1: predicted functional interactions
Reactome functional interaction network. Organism: Homo sapiens.

- RER1 has a predicted functional interaction (classifier score) with COPB2 (0.93), ERGIC3 (0.91), LMAN2 (0.94), SCFD1 (0.89).